MapMan bin: Secondary metabolism > terpenoids > mevalonate pathway
Species: Musa acuminata
Database: MapMan bin assignment (PLAZA 5.0)
Identifier: 9.1.1
Parent bin: Secondary metabolism > terpenoids
Child terms with annotated genes: Secondary metabolism > terpenoids > mevalonate pathway > acetyl-CoA C-acyltransferase (3); Secondary metabolism > terpenoids > mevalonate pathway > 3-hydroxy-3-methylglutaryl-CoA synthase (2); Secondary metabolism > terpenoids > mevalonate pathway > 3-hydroxy-3-methylglutaryl-CoA reductase (4); Secondary metabolism > terpenoids > mevalonate pathway > mevalonate kinase (2); Secondary metabolism > terpenoids > mevalonate pathway > phosphomevalonate kinase (1); Secondary metabolism > terpenoids > mevalonate pathway > mevalonate diphosphate decarboxylase (1); Secondary metabolism > terpenoids > mevalonate pathway > isopentenyl diphosphate isomerase (3)

Secondary metabolism > terpenoids > mevalonate pathway > acetyl-CoA C-acyltransferase (3):
Ma01_g12430, Ma01_g00210, Ma01_g09710

Secondary metabolism > terpenoids > mevalonate pathway > 3-hydroxy-3-methylglutaryl-CoA synthase (2):
Ma04_g04760, Ma09_g00920

Secondary metabolism > terpenoids > mevalonate pathway > 3-hydroxy-3-methylglutaryl-CoA reductase (4):
Ma07_g22130 Ma01_g21550 Ma04_g09820 Ma06_g22730

Secondary metabolism > terpenoids > mevalonate pathway > mevalonate kinase (2):
Ma07_g03830, Ma08_g34050

Secondary metabolism > terpenoids > mevalonate pathway > phosphomevalonate kinase (1):
Ma08_g15720

Secondary metabolism > terpenoids > mevalonate pathway > mevalonate diphosphate decarboxylase (1):
Ma06_g17700

Secondary metabolism > terpenoids > mevalonate pathway > isopentenyl diphosphate isomerase (3):
Ma06_g13430, Ma10_g17260, Ma11_g17520
